MapMan bin: Plant reproduction > gametogenesis > male gametophyt
Species: Lotus japonicus
Database: MapMan bin assignment (MapMan store resource 543)
Identifier: 28.2.2
Parent bin: Plant reproduction > gametogenesis
Child terms with annotated genes: Plant reproduction > gametogenesis > male gametophyt > transcription factor (DUO1) (2); Plant reproduction > gametogenesis > male gametophyt > regulatory protein (DAZ) (2); Plant reproduction > gametogenesis > male gametophyt > E3 ubiquitin protein ligase (APD) (3)

Plant reproduction > gametogenesis > male gametophyt > transcription factor (DUO1) (2):
lotjagi3g1v0055600 lotjagi3g1v0064500

Plant reproduction > gametogenesis > male gametophyt > regulatory protein (DAZ) (2):
lotjagi1g1v0555600, lotjagi2g1v0449100

Plant reproduction > gametogenesis > male gametophyt > E3 ubiquitin protein ligase (APD) (3):
lotjagi5g1v0031800 lotjagi1g1v0441500 lotjagi6g1v0113400
